Pyridoxal 5'-phosphate biosynthesis in Apophysomyces ossiformis

Class: Cofactor biosynthesis. Proteins placed by automatic annotation (unreviewed entries).

Member: pyridoxal 5'-phosphate synthase (glutamine hydrolyzing) (EC 4.3.3.6). Genes: SNZ1 (EC973_001041, A0A8H7BUB3)
  aldehydo-D-ribose 5-phosphate + D-glyceraldehyde 3-phosphate + L-glutamine = pyridoxal 5'-phosphate + L-glutamate + phosphate + 3 H2O + H(+) [RHEA:31507]
